AGORA2 Burkholderia cepacia LO6: Pentose phosphate pathway
Organism: Burkholderia cepacia LO6
29 reactions and 30 genes.

1. arabinose isomerase (ARABI), EC 5.3.1.3
   D-Arabinose <=> D-ribulose  (cytosol)

2. D-Ribulokinase (RBK_D), EC 2.7.1.47
   ATP + D-ribulose => ADP + proton + D-ribulose 5-phosphate(2-)  (cytosol)

3. Ribulose 5-Phosphate 3-Epimerase (RPE), EC 5.1.3.1
   D-ribulose 5-phosphate(2-) <=> D-xylulose 5-phosphate(2-)  (cytosol)
   Genes: Burkholderia_cepacia_LO6__.RAST.CDS.4053

4. Transketolase (TKT1), EC 2.2.1.1
   alpha-D-Ribose 5-phosphate + D-xylulose 5-phosphate(2-) <=> Glyceraldehyde 3-phosphate + Sedoheptulose 7-phosphate  (cytosol)
   Genes: Burkholderia_cepacia_LO6__.RAST.CDS.3945 or Burkholderia_cepacia_LO6__.RAST.CDS.4688 or Burkholderia_cepacia_LO6__.RAST.CDS.4689

5. 2-Deoxy-D-ribose-5-phosphate acetaldehyde-lyase (DRPAr), EC 4.1.2.4
   2-deoxy-D-ribose 5-phosphate(2-) <=> Acetaldehyde + Glyceraldehyde 3-phosphate  (cytosol)
   Genes: Burkholderia_cepacia_LO6__.RAST.CDS.798

6. Transaldolase (TALA), EC 2.2.1.2
   Glyceraldehyde 3-phosphate + Sedoheptulose 7-phosphate <=> D-Erythrose 4-phosphate + D-Fructose 6-phosphate  (cytosol)
   Genes: Burkholderia_cepacia_LO6__.RAST.CDS.2060

7. Sedoheptulose 1,7-bisphosphate D-glyceraldehyde-3-phosphate-lyase (FBA3), EC 4.1.2.13
   Sedoheptulose 1,7-bisphosphate <=> Dihydroxyacetone phosphate + D-Erythrose 4-phosphate  (cytosol)
   Genes: Burkholderia_cepacia_LO6__.RAST.CDS.1728

8. Transketolase (TKT2), EC 2.2.1.1
   D-Erythrose 4-phosphate + D-xylulose 5-phosphate(2-) <=> D-Fructose 6-phosphate + Glyceraldehyde 3-phosphate  (cytosol)
   Genes: Burkholderia_cepacia_LO6__.RAST.CDS.3945 or Burkholderia_cepacia_LO6__.RAST.CDS.4688 or Burkholderia_cepacia_LO6__.RAST.CDS.4689

9. Ribose-5-Phosphate Isomerase (RPI), EC 5.3.1.6
   alpha-D-Ribose 5-phosphate <=> D-ribulose 5-phosphate(2-)  (cytosol)
   Genes: Burkholderia_cepacia_LO6__.RAST.CDS.2970

10. Deoxyribokinase (DRBK), EC 2.7.1.15
   ATP + 2-deoxy-D-ribose => 2-deoxy-D-ribose 5-phosphate(2-) + ADP + proton  (cytosol)
   Genes: Burkholderia_cepacia_LO6__.RAST.CDS.794 or Burkholderia_cepacia_LO6__.RAST.CDS.3064 or Burkholderia_cepacia_LO6__.RAST.CDS.2829

11. beta-D-Glucose-6-phosphateNADP+ 1-oxoreductase (G6PBDH), EC 1.1.1.49
   beta-D-glucose 6-phosphate + Nicotinamide adenine dinucleotide phosphate <=> 6-phospho-D-glucono-1,5-lactone + proton + Nicotinamide adenine dinucleotide phosphate - reduced  (cytosol)
   Genes: Burkholderia_cepacia_LO6__.RAST.CDS.4348 or Burkholderia_cepacia_LO6__.RAST.CDS.3614

12. 6-Phosphogluconolactonase (PGL), EC 3.1.1.31
   6-phospho-D-glucono-1,5-lactone + Water => 6-Phospho-D-gluconate + proton  (cytosol)
   Genes: Burkholderia_cepacia_LO6__.RAST.CDS.3615

13. 6-phosphogluconate dehydratase (EDD), EC 4.2.1.12
   6-Phospho-D-gluconate => 2-Dehydro-3-deoxy-D-gluconate 6-phosphate + Water  (cytosol)
   Genes: Burkholderia_cepacia_LO6__.RAST.CDS.3924

14. 2-dehydro-3-deoxy-phosphogluconate aldolase (EDA), EC 4.1.2.14
   2-Dehydro-3-deoxy-D-gluconate 6-phosphate => Glyceraldehyde 3-phosphate + Pyruvate  (cytosol)

15. Phosphogluconate Dehydrogenase (GND), EC 1.1.1.351, 1.1.1.44
   6-Phospho-D-gluconate + Nicotinamide adenine dinucleotide phosphate => Carbon dioxide + Nicotinamide adenine dinucleotide phosphate - reduced + D-ribulose 5-phosphate(2-)  (cytosol)
   Genes: Burkholderia_cepacia_LO6__.RAST.CDS.5091

16. phosphogluconate dehydrogenase, NAD-dependent (GND2)
   6-Phospho-D-gluconate + Nicotinamide adenine dinucleotide => Carbon dioxide + Nicotinamide adenine dinucleotide - reduced + D-ribulose 5-phosphate(2-)  (cytosol)
   Genes: Burkholderia_cepacia_LO6__.RAST.CDS.5091

17. glucose 6-phosphate dehydrogenase (G6PDH2)
   D-Glucose 6-phosphate + Nicotinamide adenine dinucleotide phosphate => 6-phospho-D-glucono-1,5-lactone + proton + Nicotinamide adenine dinucleotide phosphate - reduced  (cytosol)
   Genes: Burkholderia_cepacia_LO6__.RAST.CDS.3614 or Burkholderia_cepacia_LO6__.RAST.CDS.4348

18. Glucose dehydrogenase (ubiquinone-8 as acceptor), periplasmatic (GLCDepp)
   D-glucose [periplasm] + Water [periplasm] + Ubiquinone-8 [cytosol] => D-gluconate [periplasm] + proton [periplasm] + Ubiquinol-8 [cytosol]

19. beta-D-Glucose:NAD+ 1-oxoreductase (GNOX), EC 1.1.1.47
   beta D-glucose + Nicotinamide adenine dinucleotide <=> Gluconolactone + proton + Nicotinamide adenine dinucleotide - reduced  (cytosol)
   Genes: Burkholderia_cepacia_LO6__.RAST.CDS.695

20. D-Glucono-1,5-lactone lactonohydrolase (G15LACH), EC 3.1.1.17
   Gluconolactone + Water <=> D-gluconate + proton  (cytosol)
   Genes: Burkholderia_cepacia_LO6__.RAST.CDS.5305

21. gluconate 2-dehydrogenase (acceptor) (AC2DHOR), EC 1.1.99.3
   Flavin adenine dinucleotide oxidized + D-gluconate => 2-Dehydro-D-gluconate + Flavin adenine dinucleotide reduced  (cytosol)
   Genes: Burkholderia_cepacia_LO6__.RAST.CDS.5521 or Burkholderia_cepacia_LO6__.RAST.CDS.5520 or Burkholderia_cepacia_LO6__.RAST.CDS.5522

22. Gluconate dehydratase (GLCND), EC 4.2.1.39
   D-gluconate => 2-Dehydro-3-deoxy-D-gluconate + Water  (cytosol)
   Genes: Burkholderia_cepacia_LO6__.RAST.CDS.1683 or Burkholderia_cepacia_LO6__.RAST.CDS.5304

23. gluconokinase (GNK), EC 2.7.1.12
   ATP + D-gluconate => 6-Phospho-D-gluconate + ADP + proton  (cytosol)
   Genes: Burkholderia_cepacia_LO6__.RAST.CDS.3918

24. beta-D-Glucose:NADP+ 1-oxoreductase (GNOXy), EC 1.1.1.47
   beta D-glucose + Nicotinamide adenine dinucleotide phosphate <=> Gluconolactone + proton + Nicotinamide adenine dinucleotide phosphate - reduced  (cytosol)
   Genes: Burkholderia_cepacia_LO6__.RAST.CDS.695

25. Ribokinase (RBK), EC 2.7.1.15
   ATP + D-ribose => ADP + proton + alpha-D-Ribose 5-phosphate  (cytosol)
   Genes: Burkholderia_cepacia_LO6__.RAST.CDS.794 or Burkholderia_cepacia_LO6__.RAST.CDS.3064 or Burkholderia_cepacia_LO6__.RAST.CDS.2829

26. Phosphoribosylpyrophosphate Synthetase (PRPPS), EC 2.7.6.1
   ATP + alpha-D-Ribose 5-phosphate <=> AMP + proton + 5-Phospho-alpha-D-ribose 1-diphosphate  (cytosol)
   Genes: Burkholderia_cepacia_LO6__.RAST.CDS.1552

27. L-ribulokinase (L-ribulose) (RBK_L1), EC 2.7.1.16
   ATP + L-Ribulose => ADP + proton + L-Ribulose 5-phosphate  (cytosol)

28. Xylitol Dehydrogenase (D-Xyulose-Forming) (XYLTD_Dr), EC 1.1.1.9
   Nicotinamide adenine dinucleotide + xylitol <=> proton + Nicotinamide adenine dinucleotide - reduced + D-xylulose  (cytosol)
   Genes: Burkholderia_cepacia_LO6__.RAST.CDS.6074

29. Xylulokinase (XYLK), EC 2.7.1.17
   ATP + D-xylulose => ADP + proton + D-xylulose 5-phosphate(2-)  (cytosol)
   Genes: Burkholderia_cepacia_LO6__.RAST.CDS.6073 or Burkholderia_cepacia_LO6__.RAST.CDS.1771 or Burkholderia_cepacia_LO6__.RAST.CDS.538 or Burkholderia_cepacia_LO6__.RAST.CDS.1750

Genes: Burkholderia_cepacia_LO6__.RAST.CDS.5521, Burkholderia_cepacia_LO6__.RAST.CDS.5520, Burkholderia_cepacia_LO6__.RAST.CDS.5522, Burkholderia_cepacia_LO6__.RAST.CDS.794, Burkholderia_cepacia_LO6__.RAST.CDS.3064, Burkholderia_cepacia_LO6__.RAST.CDS.2829, Burkholderia_cepacia_LO6__.RAST.CDS.798, Burkholderia_cepacia_LO6__.RAST.CDS.3924, Burkholderia_cepacia_LO6__.RAST.CDS.1728, Burkholderia_cepacia_LO6__.RAST.CDS.5305, Burkholderia_cepacia_LO6__.RAST.CDS.4348, Burkholderia_cepacia_LO6__.RAST.CDS.3614, Burkholderia_cepacia_LO6__.RAST.CDS.1683, Burkholderia_cepacia_LO6__.RAST.CDS.5304, Burkholderia_cepacia_LO6__.RAST.CDS.5091, Burkholderia_cepacia_LO6__.RAST.CDS.3918, Burkholderia_cepacia_LO6__.RAST.CDS.695, Burkholderia_cepacia_LO6__.RAST.CDS.3615, Burkholderia_cepacia_LO6__.RAST.CDS.1552, Burkholderia_cepacia_LO6__.RAST.CDS.4053, Burkholderia_cepacia_LO6__.RAST.CDS.2970, Burkholderia_cepacia_LO6__.RAST.CDS.2060, Burkholderia_cepacia_LO6__.RAST.CDS.3945, Burkholderia_cepacia_LO6__.RAST.CDS.4688, Burkholderia_cepacia_LO6__.RAST.CDS.4689, Burkholderia_cepacia_LO6__.RAST.CDS.6073, Burkholderia_cepacia_LO6__.RAST.CDS.1771, Burkholderia_cepacia_LO6__.RAST.CDS.538, Burkholderia_cepacia_LO6__.RAST.CDS.1750, Burkholderia_cepacia_LO6__.RAST.CDS.6074